A KEGG organism pathway
Organism: Agrobacterium salinitolerans (Prokaryotes > Bacteria > Alphaproteobacteria > Agrobacterium)
The steps and any description are KEGG's general ones. This genome's genes are matched to them by orthology.
Only part of this genome's gene assignments is listed here.

Reaction sequence 1
1. Oxaloacetate => Phosphoenolpyruvate. ATP + Oxaloacetate <=> ADP + Phosphoenolpyruvate + CO2 (R00341, EC 4.1.1.49). Catalysed by phosphoenolpyruvate carboxykinase (ATP): CFBP5507_13140.
2. Phosphoenolpyruvate <=> 2-Phospho-D-glycerate. 2-Phospho-D-glycerate <=> Phosphoenolpyruvate + H2O (R00658, EC 4.2.1.11). Catalysed by enolase 1/2/3: eno (CFBP5507_05465).
3. 2-Phospho-D-glycerate <=> 3-Phospho-D-glycerate (R01518, EC 5.4.2.11, 5.4.2.12). Catalysed by 2,3-bisphosphoglycerate-independent phosphoglycerate mutase: gpmI (CFBP5507_21605); 2,3-bisphosphoglycerate-dependent phosphoglycerate mutase: CFBP5507_10455.
4. 3-Phospho-D-glycerate <=> 3-Phospho-D-glyceroyl phosphate. ATP + 3-Phospho-D-glycerate <=> ADP + 3-Phospho-D-glyceroyl phosphate (R01512, EC 2.7.2.3). Catalysed by phosphoglycerate kinase: CFBP5507_20440.
5. 3-Phospho-D-glyceroyl phosphate <=> D-Glyceraldehyde 3-phosphate. D-Glyceraldehyde 3-phosphate + Orthophosphate + NAD+ <=> 3-Phospho-D-glyceroyl phosphate + NADH + H+ (R01061, EC 1.2.1.12). Catalysed by glyceraldehyde 3-phosphate dehydrogenase (phosphorylating): gap (CFBP5507_20455).
6. D-Glyceraldehyde 3-phosphate <=> Glycerone phosphate (R01015, EC 5.3.1.1). Catalysed by triosephosphate isomerase (TIM): tpiA (CFBP5507_06780).
7. Glycerone phosphate + D-Glyceraldehyde 3-phosphate <=> D-Fructose 1,6-bisphosphate. D-Fructose 1,6-bisphosphate <=> Glycerone phosphate + D-Glyceraldehyde 3-phosphate (R01068, EC 4.1.2.13). Catalysed by fructose-bisphosphate aldolase, class I: CFBP5507_20435; fructose-bisphosphate aldolase, class II: fba (CFBP5507_25060).
8. D-Fructose 1,6-bisphosphate => D-Fructose 6-phosphate. D-Fructose 1,6-bisphosphate + H2O <=> D-Fructose 6-phosphate + Orthophosphate (R00762, EC 3.1.3.11). Catalysed by fructose-1,6-bisphosphatase I: CFBP5507_25065.

Reaction sequence 2
1. Pyruvate + Thiamin diphosphate => 2-(alpha-Hydroxyethyl)thiamine diphosphate. Pyruvate + Thiamin diphosphate <=> 2-(alpha-Hydroxyethyl)thiamine diphosphate + CO2 (R00014, EC 1.2.4.1). Catalysed by pyruvate dehydrogenase E1 component subunit alpha: pdhA (CFBP5507_05475); pyruvate dehydrogenase E1 component subunit beta: CFBP5507_05480.
2. 2-(alpha-Hydroxyethyl)thiamine diphosphate + Enzyme N6-(lipoyl)lysine <=> [Dihydrolipoyllysine-residue acetyltransferase] S-acetyldihydrolipoyllysine + Thiamin diphosphate (R03270, EC 1.2.4.1). Catalysed by pyruvate dehydrogenase E1 component subunit alpha: pdhA; pyruvate dehydrogenase E1 component subunit beta: CFBP5507_05480.
3. [Dihydrolipoyllysine-residue acetyltransferase] S-acetyldihydrolipoyllysine <=> Acetyl-CoA + Enzyme N6-(dihydrolipoyl)lysine. Acetyl-CoA + Enzyme N6-(dihydrolipoyl)lysine <=> CoA + [Dihydrolipoyllysine-residue acetyltransferase] S-acetyldihydrolipoyllysine (R02569, EC 2.3.1.12). Catalysed by pyruvate dehydrogenase E2 component (dihydrolipoyllysine-residue acetyltransferase): CFBP5507_05485.
Alternative to steps 1-3: Pyruvate => Acetyl-CoA. Pyruvate + CoA + NAD+ <=> Acetyl-CoA + CO2 + NADH + H+ (R00209, EC 1.2.1.104). Catalysed by pyruvate dehydrogenase E1 component subunit alpha: pdhA; pyruvate dehydrogenase E1 component subunit beta: CFBP5507_05480; dihydrolipoyl dehydrogenase: lpdA (CFBP5507_05495), lpdA (CFBP5507_11925); pyruvate dehydrogenase E2 component (dihydrolipoyllysine-residue acetyltransferase): CFBP5507_05485.
4. Enzyme N6-(dihydrolipoyl)lysine <=> Enzyme N6-(lipoyl)lysine. Enzyme N6-(dihydrolipoyl)lysine + NAD+ <=> Enzyme N6-(lipoyl)lysine + NADH + H+ (R07618, EC 1.8.1.4). Catalysed by dihydrolipoyl dehydrogenase: lpdA.

Reaction sequence 3 (genes listed for only part of it)
1. alpha-D-Glucose => alpha-D-Glucose 6-phosphate. ATP + alpha-D-Glucose <=> ADP + alpha-D-Glucose 6-phosphate (R01786, EC 2.7.1.2). Catalysed by glucokinase: CFBP5507_13840.
2. alpha-D-Glucose 6-phosphate <=> D-Fructose 6-phosphate (R13199, EC 5.3.1.9). Catalysed by glucose-6-phosphate isomerase: pgi (CFBP5507_00390).
3. D-Fructose 6-phosphate => D-Fructose 1,6-bisphosphate. Reaction R00756 or R05805.
4. D-Fructose 1,6-bisphosphate <=> Glycerone phosphate + D-Glyceraldehyde 3-phosphate. Reaction R01068 (CFBP5507_20435, fba), as in step 7 of reaction sequence 1.
5. Glycerone phosphate <=> D-Glyceraldehyde 3-phosphate. Reaction R01015 (tpiA), as in step 6 of reaction sequence 1.
6. D-Glyceraldehyde 3-phosphate <=> 3-Phospho-D-glyceroyl phosphate. Reaction R01061 (gap), as in step 5 of reaction sequence 1.
7. 3-Phospho-D-glyceroyl phosphate <=> 3-Phospho-D-glycerate. Reaction R01512 (CFBP5507_20440), as in step 4 of reaction sequence 1.
8. 3-Phospho-D-glycerate <=> 2-Phospho-D-glycerate. Reaction R01518 (gpmI, CFBP5507_10455), as in step 3 of reaction sequence 1.
9. 2-Phospho-D-glycerate <=> Phosphoenolpyruvate. Reaction R00658 (eno), as in step 2 of reaction sequence 1.
10. Phosphoenolpyruvate => Pyruvate. Reaction R00200.

Further reactions
alpha-D-Glucose <=> beta-D-Glucose (R01602, EC 5.1.3.3). Catalysed by aldose 1-epimerase: CFBP5507_12390, CFBP5507_15465, CFBP5507_18565.
beta-D-Glucose => beta-D-Glucose 6-phosphate. ATP + beta-D-Glucose <=> ADP + beta-D-Glucose 6-phosphate (R01600, EC 2.7.1.2). Catalysed by glucokinase: CFBP5507_13840.
alpha-D-Glucose 6-phosphate <=> beta-D-Glucose 6-phosphate (R02739, EC 5.3.1.9). Catalysed by glucose-6-phosphate isomerase: pgi.
alpha-D-Glucose 6-phosphate <=> beta-D-Fructose 6-phosphate (R02740, EC 5.3.1.9). Catalysed by glucose-6-phosphate isomerase: pgi.
Pyruvate <=> Phosphoenolpyruvate. ATP + Pyruvate + Orthophosphate <=> AMP + Phosphoenolpyruvate + Diphosphate (R00206, EC 2.7.9.1). Catalysed by pyruvate, orthophosphate dikinase: ppdK (CFBP5507_02185).
Acetyl-CoA => Acetate. ATP + Acetate + CoA <=> ADP + Acetyl-CoA + Orthophosphate (R00229, EC 6.2.1.13). Catalysed by acetate---CoA ligase (ADP-forming): CFBP5507_17865.
Acetate => Acetyl-CoA. ATP + Acetate + CoA <=> AMP + Diphosphate + Acetyl-CoA (R00235, EC 6.2.1.1). Catalysed by acetyl-CoA synthetase: acs (CFBP5507_12515).
Acetaldehyde <=> Acetate. Acetaldehyde + NAD+ + H2O <=> Acetate + NADH + H+ (R00710, EC 1.2.1.3). Catalysed by aldehyde dehydrogenase (NAD+): CFBP5507_19175, CFBP5507_21760, CFBP5507_23685, CFBP5507_24185.
Acetaldehyde <=> Acetate. Acetaldehyde + NADP+ + H2O <=> Acetate + NADPH + H+ (R00711, EC 1.2.1.-). Catalysed by aldehyde dehydrogenase: CFBP5507_09850.
Ethanol <=> Acetaldehyde. Ethanol + NADP+ <=> Acetaldehyde + NADPH + H+ (R00746, EC 1.1.1.2). Catalysed by alcohol dehydrogenase (NADP+): CFBP5507_06495, CFBP5507_08900, CFBP5507_25165.
Ethanol <=> Acetaldehyde. Ethanol + NAD+ <=> Acetaldehyde + NADH + H+ (R00754, EC 1.1.1.1). Catalysed by alcohol dehydrogenase: CFBP5507_06650, CFBP5507_09510, CFBP5507_25230; S-(hydroxymethyl)glutathione dehydrogenase / alcohol dehydrogenase: CFBP5507_06995; alcohol dehydrogenase, propanol-preferring: adhP (CFBP5507_01335).
D-Glucose 1-phosphate <=> alpha-D-Glucose 6-phosphate (R00959, EC 5.4.2.2). Catalysed by phosphoglucomutase: CFBP5507_18605.

The pathway described above: Glycolysis / Gluconeogenesis - Agrobacterium salinitolerans
KEGG pathway asal00010
Class: Metabolism > Carbohydrate metabolism

Modules complete in this genome
Gluconeogenesis, oxaloacetate => fructose-6P (M00003)
Pyruvate oxidation, pyruvate => acetyl-CoA (M00307)
